# Histidine metabolism - Campylobacter hyointestinalis
KEGG pathway chyo00340
Organism: Campylobacter hyointestinalis (Prokaryotes > Bacteria > Campylobacterota > Campylobacter)
The steps and any description are KEGG's general ones. This genome's genes are matched to them by orthology.
Class: Metabolism > Amino acid metabolism

[Histidine biosynthesis, PRPP => histidine (module M00026, complete in this genome)]
1) 5-Phospho-alpha-D-ribose 1-diphosphate <=> 1-(5-Phospho-D-ribosyl)-ATP. 1-(5-Phospho-D-ribosyl)-ATP + Diphosphate <=> ATP + 5-Phospho-alpha-D-ribose 1-diphosphate (R01071, EC 2.4.2.17). Catalysed by ATP phosphoribosyltransferase: hisG(S) (CHH_0609).
2) 1-(5-Phospho-D-ribosyl)-ATP => Phosphoribosyl-AMP. 1-(5-Phospho-D-ribosyl)-ATP + H2O <=> Phosphoribosyl-AMP + Diphosphate (R04035, EC 3.6.1.31). Catalysed by phosphoribosyl-AMP cyclohydrolase / phosphoribosyl-ATP pyrophosphohydrolase: hisIE (CHH_0295).
3) Phosphoribosyl-AMP => 5-(5-Phospho-D-ribosylaminoformimino)-1-(5-phosphoribosyl)-imidazole-4-carboxamide. Phosphoribosyl-AMP + H2O <=> 5-(5-Phospho-D-ribosylaminoformimino)-1-(5-phosphoribosyl)-imidazole-4-carboxamide (R04037, EC 3.5.4.19). Catalysed by phosphoribosyl-AMP cyclohydrolase / phosphoribosyl-ATP pyrophosphohydrolase: hisIE.
4) 5-(5-Phospho-D-ribosylaminoformimino)-1-(5-phosphoribosyl)-imidazole-4-carboxamide <=> N-(5'-Phospho-D-1'-ribulosylformimino)-5-amino-1-(5''-phospho-D-ribosyl)-4-imidazolecarboxamide (R04640, EC 5.3.1.16). Catalysed by phosphoribosylformimino-5-aminoimidazole carboxamide ribotide isomerase: hisA (CHH_1356).
5) N-(5'-Phospho-D-1'-ribulosylformimino)-5-amino-1-(5''-phospho-D-ribosyl)-4-imidazolecarboxamide => D-erythro-1-(Imidazol-4-yl)glycerol 3-phosphate. N-(5'-Phospho-D-1'-ribulosylformimino)-5-amino-1-(5''-phospho-D-ribosyl)-4-imidazolecarboxamide + L-Glutamine <=> D-erythro-1-(Imidazol-4-yl)glycerol 3-phosphate + 1-(5'-Phosphoribosyl)-5-amino-4-imidazolecarboxamide + L-Glutamate (R04558, EC 4.3.2.10). Catalysed by imidazole glycerol-phosphate synthase subunit HisF: hisF (CHH_1803); imidazole glycerol-phosphate synthase subunit HisH: hisH (CHH_1357).
6) D-erythro-1-(Imidazol-4-yl)glycerol 3-phosphate => 3-(Imidazol-4-yl)-2-oxopropyl phosphate. D-erythro-1-(Imidazol-4-yl)glycerol 3-phosphate <=> 3-(Imidazol-4-yl)-2-oxopropyl phosphate + H2O (R03457, EC 4.2.1.19). Catalysed by imidazoleglycerol-phosphate dehydratase: hisB (CHH_0575).
7) 3-(Imidazol-4-yl)-2-oxopropyl phosphate <=> L-Histidinol phosphate. L-Histidinol phosphate + 2-Oxoglutarate <=> 3-(Imidazol-4-yl)-2-oxopropyl phosphate + L-Glutamate (R03243, EC 2.6.1.9). Catalysed by histidinol-phosphate aminotransferase: hisC (CHH_0261).
8) L-Histidinol phosphate => L-Histidinol. L-Histidinol phosphate + H2O <=> L-Histidinol + Orthophosphate (R03013, EC 3.1.3.15). Catalysed by histidinol-phosphatase (PHP family): hisJ (CHH_1128).
9) L-Histidinol => L-Histidinal. L-Histidinol + NAD+ <=> L-Histidinal + NADH + H+ (R03012, EC 1.1.1.23). Catalysed by histidinol dehydrogenase: hisD (CHH_1180).
10) L-Histidinal => L-Histidine. L-Histidinal + H2O + NAD+ <=> L-Histidine + NADH + H+ (R01163, EC 1.1.1.23). Catalysed by histidinol dehydrogenase: hisD.

[Further reactions]
  L-Histidine => Urocanate. L-Histidine <=> Urocanate + Ammonia (R01168, EC 4.3.1.3). Catalysed by histidine ammonia-lyase: CHH_0139.

[Modules complete in this genome]
  Histidine biosynthesis, PRPP => histidine (M00026)
